Protein homeostasis > ubiquitin-proteasome system > 26S proteasome > 19S regulatory particle > non-ATPase components > regulatory component RPN8
Oryza brachyantha, MapMan bin assignment (PLAZA 5.0)

Identifier: 19.2.5.2.2.7
Parent bin: Protein homeostasis > ubiquitin-proteasome system > 26S proteasome > 19S regulatory particle > non-ATPase components

Genes assigned to this bin (1):
- LOC102722486 (26S proteasome non-ATPase regulatory subunit 7 homolog A)
